# Lysine biosynthesis - Alteromonas algae
KEGG pathway aale00300
Organism: Alteromonas algae (Prokaryotes > Bacteria > other Gammaproteobacteria > Alteromonas)
Genes are placed on KEGG's reference pathway by orthology. The organism may not use every step.
Only part of this genome's gene assignments is listed here.
Class: Metabolism > Amino acid metabolism

[Lysine biosynthesis, succinyl-DAP pathway, aspartate => lysine (module M00016, complete in this genome)]
(1) L-Aspartate => 4-Phospho-L-aspartate. ATP + L-Aspartate <=> ADP + 4-Phospho-L-aspartate (R00480, EC 2.7.2.4). Catalysed by aspartate kinase: lysC (ACOJRU_03235); bifunctional aspartokinase / homoserine dehydrogenase 1: thrA (ACOJRU_13510).
(2) 4-Phospho-L-aspartate => L-Aspartate 4-semialdehyde. L-Aspartate 4-semialdehyde + Orthophosphate + NADP+ <=> 4-Phospho-L-aspartate + NADPH + H+ (R02291, EC 1.2.1.11). Catalysed by aspartate-semialdehyde dehydrogenase: asd (ACOJRU_06030).
(3) L-Aspartate 4-semialdehyde => (2S,4S)-4-Hydroxy-2,3,4,5-tetrahydrodipicolinate. Reaction R10147.
(4) (2S,4S)-4-Hydroxy-2,3,4,5-tetrahydrodipicolinate => 2,3,4,5-Tetrahydrodipicolinate. 2,3,4,5-Tetrahydrodipicolinate + NAD+ + H2O <=> (2S,4S)-4-Hydroxy-2,3,4,5-tetrahydrodipicolinate + NADH + H+ (R04198, EC 1.17.1.8). Catalysed by 4-hydroxy-tetrahydrodipicolinate reductase: dapB (ACOJRU_06580). Alternatively: 2,3,4,5-Tetrahydrodipicolinate + NADP+ + H2O <=> (2S,4S)-4-Hydroxy-2,3,4,5-tetrahydrodipicolinate + NADPH + H+ (R04199, EC 1.17.1.8). Catalysed by 4-hydroxy-tetrahydrodipicolinate reductase: dapB.
(5) 2,3,4,5-Tetrahydrodipicolinate => N-Succinyl-2-L-amino-6-oxoheptanedioate. Succinyl-CoA + 2,3,4,5-Tetrahydrodipicolinate + H2O <=> CoA + N-Succinyl-2-L-amino-6-oxoheptanedioate (R04365, EC 2.3.1.117). Catalysed by 2,3,4,5-tetrahydropyridine-2,6-dicarboxylate N-succinyltransferase: dapD (ACOJRU_04310).
(6) N-Succinyl-2-L-amino-6-oxoheptanedioate <=> N-Succinyl-LL-2,6-diaminoheptanedioate. Reaction R04475.
(7) N-Succinyl-LL-2,6-diaminoheptanedioate => LL-2,6-Diaminoheptanedioate. N-Succinyl-LL-2,6-diaminoheptanedioate + H2O <=> Succinate + LL-2,6-Diaminoheptanedioate (R02734, EC 3.5.1.18). Catalysed by succinyl-diaminopimelate desuccinylase: dapE (ACOJRU_06925).
(8) LL-2,6-Diaminoheptanedioate <=> meso-2,6-Diaminoheptanedioate (R02735, EC 5.1.1.7). Catalysed by diaminopimelate epimerase: dapF (ACOJRU_00965).
(9) meso-2,6-Diaminoheptanedioate => L-Lysine. meso-2,6-Diaminoheptanedioate <=> L-Lysine + CO2 (R00451, EC 4.1.1.20). Catalysed by diaminopimelate decarboxylase: lysA (ACOJRU_00970).

[Further reactions]
* L-Homoserine <=> L-Aspartate 4-semialdehyde. L-Homoserine + NAD+ <=> L-Aspartate 4-semialdehyde + NADH + H+ (R01773, EC 1.1.1.3). Catalysed by bifunctional aspartokinase / homoserine dehydrogenase 1: thrA.
* L-Homoserine <=> L-Aspartate 4-semialdehyde. L-Homoserine + NADP+ <=> L-Aspartate 4-semialdehyde + NADPH + H+ (R01775, EC 1.1.1.3). Catalysed by bifunctional aspartokinase / homoserine dehydrogenase 1: thrA.

[Modules complete in this genome]
* Lysine biosynthesis, succinyl-DAP pathway, aspartate => lysine (M00016)
